MapMan bin: Chromatin organisation > nucleosome remodeling > SWI/SNF chromatin remodeling complexes > plant-specific components > component LUH
Species: Carica papaya
Database: MapMan bin assignment (PLAZA 5.0)
Identifier: 12.4.1.3.4
Parent bin: Chromatin organisation > nucleosome remodeling > SWI/SNF chromatin remodeling complexes > plant-specific components

Genes assigned to this bin (5):
Cpa.g.c29144.2 Cpa.g.sc112.73 Cpa.g.sc59.128 Cpa.g.sc8.161 Cpa.g.sc91.27
